A KEGG organism pathway
Organism: Enterobacteriaceae endosymbiont of Plateumaris pusilla (Prokaryotes > Bacteria > Enterobacteria > unclassified Enterobacteriaceae)
Genes are placed on KEGG's reference pathway by orthology. The organism may not use every step.

Reaction sequence 1 (genes listed for only part of it):
Step 1: beta-D-Glucose 6-phosphate => D-Glucono-1,5-lactone 6-phosphate. Reaction R02736 or R10907. No gene is listed for this step.
Step 2: D-Glucono-1,5-lactone 6-phosphate => 6-Phospho-D-gluconate. Reaction R02035. No gene is listed for this step.
Step 3: 6-Phospho-D-gluconate => D-Ribulose 5-phosphate. Reaction R01528 or R10221. No gene is listed for this step.
Step 4: D-Ribulose 5-phosphate <=> D-Xylulose 5-phosphate (R01529, EC 5.1.3.1). Catalysed by ribulose-phosphate 3-epimerase: rpe (GJT83_01840).
Step 5: From the product of step 3: D-Ribulose 5-phosphate <=> D-Ribose 5-phosphate. D-Ribose 5-phosphate <=> D-Ribulose 5-phosphate (R01056, EC 5.3.1.6). Catalysed by ribose 5-phosphate isomerase A: rpiA (GJT83_01065).
Step 6: D-Ribose 5-phosphate + D-Xylulose 5-phosphate <=> Sedoheptulose 7-phosphate + D-Glyceraldehyde 3-phosphate. Sedoheptulose 7-phosphate + D-Glyceraldehyde 3-phosphate <=> D-Ribose 5-phosphate + D-Xylulose 5-phosphate (R01641, EC 2.2.1.1). Catalysed by transketolase: tkt (GJT83_00695).
Step 7: Sedoheptulose 7-phosphate + D-Glyceraldehyde 3-phosphate <=> D-Erythrose 4-phosphate + D-Fructose 6-phosphate. Reaction R08575. No gene is listed for this step.
Step 8: D-Erythrose 4-phosphate + D-Xylulose 5-phosphate <=> D-Fructose 6-phosphate + D-Glyceraldehyde 3-phosphate. D-Fructose 6-phosphate + D-Glyceraldehyde 3-phosphate <=> D-Erythrose 4-phosphate + D-Xylulose 5-phosphate (R01067, EC 2.2.1.1). Catalysed by transketolase: tkt.
Step 9: D-Fructose 6-phosphate <=> alpha-D-Glucose 6-phosphate. alpha-D-Glucose 6-phosphate <=> D-Fructose 6-phosphate (R13199, EC 5.3.1.9). Catalysed by glucose-6-phosphate isomerase: GJT83_01640.
Step 10: alpha-D-Glucose 6-phosphate <=> beta-D-Glucose 6-phosphate (R02739, EC 5.3.1.9). Catalysed by glucose-6-phosphate isomerase: GJT83_01640.

Reaction sequence 2 (genes listed for only part of it):
Step 1: D-Ribulose 5-phosphate + Formaldehyde <=> D-arabino-Hex-3-ulose 6-phosphate. Reaction R05338. No gene is listed for this step.
Step 2: D-arabino-Hex-3-ulose 6-phosphate <=> D-Fructose 6-phosphate. Reaction R05339. No gene is listed for this step.
Step 3: D-Fructose 6-phosphate => D-Fructose 1,6-bisphosphate. ATP + D-Fructose 6-phosphate <=> ADP + D-Fructose 1,6-bisphosphate (R00756, EC 2.7.1.11). Catalysed by 6-phosphofructokinase 1: pfkA (GJT83_00315).
Step 4: D-Fructose 1,6-bisphosphate <=> D-Glyceraldehyde 3-phosphate. D-Fructose 1,6-bisphosphate <=> Glycerone phosphate + D-Glyceraldehyde 3-phosphate (R01068, EC 4.1.2.13). Catalysed by fructose-bisphosphate aldolase, class II: fbaA (GJT83_00685).

Further reactions:
D-Ribose 5-phosphate <=> 5-Phospho-alpha-D-ribose 1-diphosphate. ATP + D-Ribose 5-phosphate <=> AMP + 5-Phospho-alpha-D-ribose 1-diphosphate (R01049, EC 2.7.6.1). Catalysed by ribose-phosphate pyrophosphokinase: prs (GJT83_00535).
alpha-D-Glucose 6-phosphate <=> beta-D-Fructose 6-phosphate (R02740, EC 5.3.1.9). Catalysed by glucose-6-phosphate isomerase: GJT83_01640.

Name of this pathway: Pentose phosphate pathway - Enterobacteriaceae endosymbiont of Plateumaris pusilla
KEGG pathway eep00030
Class: Metabolism > Carbohydrate metabolism

The pentose phosphate pathway is a process of glucose turnover that produces NADPH as reducing equivalents and pentoses as essential parts of nucleotides. There are two different phases in the pathway. One is irreversible oxidative phase in which glucose-6P is converted to ribulose-5P by oxidative decarboxylation, and NADPH is generated. The other is reversible non-oxidative phase in which phosphorylated sugars are interconverted to generate xylulose-5P, ribulose-5P, and ribose-5P. Phosphoribosyl pyrophosphate (PRPP) formed from ribose-5P is an activated compound used in the biosynthesis of histidine and purine/pyrimidine nucleotides. This pathway map also shows the Entner-Doudoroff pathway where 6-P-gluconate is dehydrated and then cleaved into pyruvate and glyceraldehyde-3P.

Modules complete in this genome:
PRPP biosynthesis, ribose-5P => PRPP (M00005)
